Glycerol degradation via glycerol kinase pathway in Tenacibaculum holothuriorum

Class: Polyol metabolism. Proteins placed by automatic annotation (unreviewed entries).

Sub-pathway: sn-glycerol 3-phosphate from glycerol
Step 1 of 1: glycerol kinase (EC 2.7.1.30). Genes: glpK (WH52_13300, A0A1Y2P9B7)
  glycerol + ATP = sn-glycerol 3-phosphate + ADP + H(+) [RHEA:21644]
